Exopolysaccharide biosynthesis - Enterobacter cancerogenus
KEGG pathway ecan00543
Organism: Enterobacter cancerogenus (Prokaryotes > Bacteria > Enterobacteria > Enterobacter)
The steps and any description are KEGG's general ones. This genome's genes are matched to them by orthology.
Class: Metabolism > Glycan biosynthesis and metabolism

Genes
* CWI88_07815: undecaprenyl-phosphate glucose phosphotransferase [K03606; EC 2.7.8.31]
* wcaI (CWI88_07800): colanic acid biosynthesis glycosyltransferase WcaI [K03208]
* wcaF (CWI88_07780): colanic acid biosynthesis acetyltransferase WcaF [K03818; EC 2.3.1.-]
* wcaE (CWI88_07775): colanic acid biosynthesis glycosyltransferase WcaE [K13683; EC 2.4.-.-]
* wcaC (CWI88_07765): colanic acid biosynthesis glycosyltransferase WcaC [K13684; EC 2.4.-.-]
* CWI88_07760: colanic acid biosynthesis acetyltransferase WcaB [K03819; EC 2.3.1.-]
* wcaA (CWI88_07755): colanic acid biosynthesis glycosyltransferase WcaA [K25875]
* wcaL (CWI88_07830): colanic acid biosynthesis glycosyltransferase WcaL [K16703; EC 2.4.-.-]
* wcaK (CWI88_07825): colanic acid biosynthesis pyruvyl transferase WcaK [K16710]
* CWI88_21970: undecaprenyl-phosphate alpha-N-acetylglucosaminyl 1-phosphate transferase [K02851; EC 2.7.8.33, 2.7.8.35]
* CWI88_21925: lipopolysaccharide N-acetylmannosaminouronosyltransferase [K02852; EC 2.4.1.180]
* CWI88_21935: TDP-N-acetylfucosamine:lipid II N-acetylfucosaminyltransferase [K12582; EC 2.4.1.325]
* CWI88_00770: serine O-acetyltransferase [K00640; EC 2.3.1.30]
